Dimethylallyl diphosphate biosynthesis in Epilithonimonas mollis

Class: Isoprenoid biosynthesis. Proteins placed by automatic annotation (unreviewed entries).

Other members. Genes: SAMN05444371_2961 (A0A1M6TV63)
